# Cornified envelope formation - Phasianus colchicus (Ring-necked pheasant)
KEGG pathway pcoc04382
Organism: Phasianus colchicus (Ring-necked pheasant) (Eukaryotes > Animals > Birds > Galliformes)
Genes are placed on KEGG's reference pathway by orthology. The organism may not use every step.
Class: Organismal Systems > Development and regeneration

[Interactions and regulation (reference wiring, genes placed by orthology)]
  Ultra-long-chain omega-hydroxy fatty acid binds the complex of KRT8 group (KRT8, 116235222 [KRT2], 116235223 [KRT2], 116235224 [KRT2], 116235226 [KRT2], 116235227 [KRT2], 116235228 [KRT2], 116235230 [KRT2], 116235237 [KRT2], 116235250 [KRT2], 116235253 [KRT2]) + DSG2/116242174 [DSG4].

[Genes]
  JUP (116233640): junction plakoglobin [K10056]
  PKP1 (116238758): plakophilin-1 [K10387]
  PKP2 (116226832): plakophilin-2 [K12642]
  CLDN4 (116227845): claudin-4 [K06087]
  CLDN3 (116227846): claudin-3-like [K06087]
  116228214: claudin-4-like [K06087]
  CLDN5 (116228719): claudin-5 [K06087]
  CLDN2 (116229703): claudin-2 [K06087]
  CLDN34 (116230709): claudin-34 [K06087]
  CLDN18 (116230844): claudin-18 isoform X1 [K06087]
  CLDN23 (116231159): claudin-23 [K06087]
  CLDN25 (116232991): putative claudin-25 [K06087]
  CLDN1 (116235340): claudin-1 [K06087]
  CLDN16 (116235542): claudin-16 [K06087]
  116236398: claudin-19-like [K06087]
  116238012: claudin-22-like [K06087]
  116238013: claudin-22-like [K06087]
  CLDN19 (116238338): claudin-19 [K06087]
  116238343: claudin-16-like [K06087]
  CLDN7 (116239552): claudin-7 [K06087]
  CLDN10 (116240285): claudin-10 [K06087]
  CLDN20 (116241119): claudin-20 [K06087]
  116241951: claudin-8-like [K06087]
  CLDN14 (116242095): claudin-14 [K06087]
  116242096: claudin-8-like [K06087]
  CLDN12 (116243193): claudin-12 [K06087]
  CLDN11 (116243386): claudin-11 [K06087]
  OCLN (116235753): occludin isoform X1 [K06088]
  TJP1 (116244634): tight junction protein ZO-1 isoform X1 [K05701]
  DSG2 (116242182): desmoglein-2 [K07597]
  116242174: desmoglein-1-like [K07599]
  DSP (116226437): desmoplakin isoform X1 [K10381]
  116235222: keratin, type II cytoskeletal 6C-like [K07605]
  116235223: keratin, type II cytoskeletal 6B-like [K07605]
  116235224: keratin, type II cytoskeletal 4-like [K07605]
  116235226: keratin, type II cytoskeletal 6A-like isoform X1 [K07605]
  116235227: keratin, type II cytoskeletal 4-like [K07605]
  116235228: keratin, type II cytoskeletal cochleal [K07605]
  KRT8 (116235229): keratin, type II cytoskeletal 8-like [K07605]
  116235230: keratin, type II cytoskeletal cochleal-like [K07605]
  116235237: keratin, type II cytoskeletal 80-like [K07605]
  116235250: keratin, type II cytoskeletal 3-like [K07605]
  116235253: keratin, type II cytoskeletal 5-like [K07605]
  116233658: keratin, type I cytoskeletal 19-like [K07604]
  116233661: keratin, type I cytoskeletal 14 [K07604]
  116233662: keratin, type I cytoskeletal 13-like [K07604]
  KRT20 (116233666): keratin, type I cytoskeletal 20 isoform X1 [K07604]
  116233668: keratin, type I cytoskeletal 23-like [K07604]
  116233670: keratin, type I cytoskeletal 19 [K07604]
  116233682: keratin, type I cytoskeletal 10-like [K07604]
  116233700: keratin, type I cytoskeletal 13-like [K07604]
  116233701: keratin, type I cytoskeletal 13-like [K07604]
  116233702: keratin, type I cytoskeletal 13-like [K07604]
  116233703: keratin, type I cytoskeletal 19-like [K07604]
  KRT12 (116233704): keratin, type I cytoskeletal 12-like [K07604]
  KRT18 (116235231): keratin, type I cytoskeletal 18 [K07604]
  PLEC (116237306): plectin [K10388]
  DST (116240723): LOW QUALITY PROTEIN: dystonin [K10382]
  COL17A1 (116231640): collagen alpha-1(XVII) chain [K07603]
  ITGA6 (116232854): integrin alpha-6 isoform X1 [K06485]
  ITGB4 (116232589): integrin beta-4 isoform X1 [K06525]
  LAMA5 (116227024): laminin subunit alpha-5 isoform X1 [K06240]
  LAMA3 (116242239): laminin subunit alpha-3 [K06240]
  LAMB3 (116236995): laminin subunit beta-3 [K06244]
  LAMC2 (116230406): laminin subunit gamma-2 [K06246]
  COL4A6 (116229773): collagen alpha-6(IV) chain isoform X1 [K06237]
  COL4A5 (116229774): collagen alpha-5(IV) chain isoform X1 [K06237]
  COL4A3 (116230910): collagen alpha-3(IV) chain [K06237]
  COL4A4 (116230911): collagen alpha-4(IV) chain [K06237]
  COL4A2 (116242782): collagen alpha-2(IV) chain [K06237]
  COL4A1 (116242783): collagen alpha-1(IV) chain [K06237]
  COL7A1 (116239602): collagen alpha-1(VII) chain [K16628]
  EVPL (116232604): envoplakin [K10383]
  PPL (116230268): periplakin [K10386]
  KAZN (116242657): kazrin isoform X1 [K28344]
  TGM1 (116239205): protein-glutamine gamma-glutamyltransferase K [K05619; EC 2.3.2.13]
  TCHH (116237269): trichohyalin [K18626]
  116227216: protein-glutamine gamma-glutamyltransferase E-like [K05620; EC 2.3.2.13]
  S100A1 (116239564): protein S100-A1 [K23758]
  116239571: protein S100-A4-like [K23761]
  116239572: protein S100-A4-like [K23761]
  116239568: protein S100-A6 [K23764]
  116239569: protein MRP-126 [K21128]
  116239570: protein S100-A9-like [K21128]
  S100A10 (116238456): protein S100-A10 [K17274]
  S100A11 (116237288): protein S100-A11 [K23765]
  S100A14 (116239566): protein S100-A14 [K23767]
  S100A16 (116239579): protein S100-A16 [K23768]
  ELOVL1 (116233752): elongation of very long chain fatty acids protein 1 [K10247; EC 2.3.1.199]
  ELOVL4 (116240605): elongation of very long chain fatty acids protein 4 isoform X1 [K10249; EC 2.3.1.199]
  CYP4F22 (116238967): cytochrome P450 4F22 [K17731; EC 1.14.14.177]
  SLC27A4 (116234203): long-chain fatty acid transport protein 4 [K08745; EC 6.2.1.-]
  SLC27A1 (116239080): long-chain fatty acid transport protein 1 [K08745; EC 6.2.1.-]
  SPTLC2 (116228944): serine palmitoyltransferase 2 isoform X1 [K00654; EC 2.3.1.50]
  SPTLC3 (116232059): serine palmitoyltransferase 3 isoform X1 [K00654; EC 2.3.1.50]
  SPTLC1 (116240168): serine palmitoyltransferase 1 isoform X1 [K00654; EC 2.3.1.50]
  KDSR (116226391): 3-ketodihydrosphingosine reductase [K04708; EC 1.1.1.102]
  116236969: patatin-like phospholipase domain-containing protein 1 [K16813; EC 2.3.1.296]
  PNPLA1 (116236970): patatin-like phospholipase domain-containing protein 1 [K16813; EC 2.3.1.296]
  ABHD5 (116227140): 1-acylglycerol-3-phosphate O-acyltransferase ABHD5 [K13699; EC 2.3.1.51]
  UGCG (116238583): ceramide glucosyltransferase [K00720; EC 2.4.1.80]
  ABCA12 (116236059): ATP-binding cassette sub-family A member 12 [K05646]
  TMEM79 (116238824): transmembrane protein 79 [K28333]
  EPHX2 (116235639): bifunctional epoxide hydrolase 2 [K08726; EC 3.3.2.10, 3.1.3.76]
  GBA2 (116239682): non-lysosomal glucosylceramidase [K17108; EC 3.2.1.45]
  PPP2CA (116232217): serine/threonine-protein phosphatase 2A catalytic subunit alpha isoform [K04382; EC 3.1.3.16]
  PPP2CB (116238029): serine/threonine-protein phosphatase 2A catalytic subunit beta isoform [K04382; EC 3.1.3.16]
  PPP2R2C (116225784): protein phosphatase 2, regulatory subunit B, gamma isoform X1 [K04354]
  PPP2R2D (116231516): serine/threonine-protein phosphatase 2A 55 kDa regulatory subunit B delta isoform isoform X1 [K04354]
  PPP2R2B (116232273): serine/threonine-protein phosphatase 2A 55 kDa regulatory subunit B beta isoform isoform X1 [K04354]
  PPP2R2A (116238391): serine/threonine-protein phosphatase 2A 55 kDa regulatory subunit B alpha isoform isoform X1 [K04354]
  PPP2R3C (116229363): serine/threonine-protein phosphatase 2A regulatory subunit B'' subunit gamma [K11583]
  PPP2R3B (116230794): serine/threonine-protein phosphatase 2A regulatory subunit B'' subunit beta [K11583]
  PPP2R3A (116231037): serine/threonine-protein phosphatase 2A regulatory subunit B'' subunit alpha isoform X1 [K11583]
  PPP2R5C (116228842): serine/threonine-protein phosphatase 2A 56 kDa regulatory subunit gamma isoform isoform X1 [K11584]
  PPP2R5A (116230345): serine/threonine-protein phosphatase 2A 56 kDa regulatory subunit alpha isoform isoform X1 [K11584]
  PPP2R5D (116235295): serine/threonine-protein phosphatase 2A 56 kDa regulatory subunit delta isoform isoform X1 [K11584]
  PPP2R5E (116236797): serine/threonine-protein phosphatase 2A 56 kDa regulatory subunit epsilon isoform isoform X1 [K11584]
  FURIN (116225533): furin [K01349; EC 3.4.21.75]
  PCSK6 (116225437): proprotein convertase subtilisin/kexin type 6 [K08672; EC 3.4.21.-]
  ST14 (116233066): suppressor of tumorigenicity 14 protein isoform X1 [K08670; EC 3.4.21.109]
  116242691: protein-arginine deiminase type-1-like isoform X1 [K01481; EC 3.5.3.15]
  116242696: protein-arginine deiminase type-1-like [K01481; EC 3.5.3.15]
  PADI2 (116242697): protein-arginine deiminase type-2-like [K01481; EC 3.5.3.15]
  CAPN11 (116229373): calpain-11 [K01367; EC 3.4.22.52]
  CAPN1 (116237750): calpain-1 catalytic subunit isoform X1 [K01367; EC 3.4.22.52]
  BLMH (116228029): bleomycin hydrolase isoform X1 [K01372; EC 3.4.22.40]
  HAL (116233485): histidine ammonia-lyase [K01745; EC 4.3.1.3]
